AMP biosynthesis via salvage pathway in Methanimicrococcus blatticola

Class: Purine metabolism. Proteins placed by automatic annotation (unreviewed entries).

Sub-pathway: AMP from ADP
Step 1 of 1: adenylate kinase (EC 2.7.4.3). Genes: adk (C7391_0635, A0A484F7J7)
  AMP + ATP = 2 ADP [RHEA:12973]
